# RNA processing > organelle machinery > RNA homeostasis > plastidial mRNA stabilisation > stability factor (HCF107)

Organism: Marchantia polymorpha
Source: MapMan bin assignment (MapMan store resource 538)

Genes assigned to this bin (1):
- mapoly0078s0010

Identifier: 16.6.3.3.5
Parent bin: RNA processing > organelle machinery > RNA homeostasis > plastidial mRNA stabilisation
